# Arginine and proline metabolism - Leuconostoc pseudomesenteroides
KEGG pathway lpse00330
Organism: Leuconostoc pseudomesenteroides (Prokaryotes > Bacteria > Bacilli > Leuconostoc)
The steps and any description are KEGG's general ones. This genome's genes are matched to them by orthology.
Class: Metabolism > Amino acid metabolism

## Proline biosynthesis, glutamate => proline (module M00015, complete in this genome)
Step 1: L-Glutamate => L-Glutamyl 5-phosphate. ATP + L-Glutamate <=> ADP + L-Glutamyl 5-phosphate (R00239, EC 2.7.2.11). Catalysed by glutamate 5-kinase: proB (FGL85_00705).
Step 2: L-Glutamyl 5-phosphate => L-Glutamate 5-semialdehyde. L-Glutamate 5-semialdehyde + Orthophosphate + NADP+ <=> L-Glutamyl 5-phosphate + NADPH + H+ (R03313, EC 1.2.1.41). Catalysed by glutamate-5-semialdehyde dehydrogenase: FGL85_00700.
Step 3: L-Glutamate 5-semialdehyde <=> (S)-1-Pyrroline-5-carboxylate. L-Glutamate 5-semialdehyde <=> (S)-1-Pyrroline-5-carboxylate + H2O (R03314). Non-enzymatic.
Step 4: (S)-1-Pyrroline-5-carboxylate <=> L-Proline. L-Proline + NADP+ <=> (S)-1-Pyrroline-5-carboxylate + NADPH + H+ (R01251, EC 1.5.1.2). Catalysed by pyrroline-5-carboxylate reductase: proC (FGL85_03205).

## Further reactions
  (S)-1-Pyrroline-5-carboxylate <=> L-Proline. L-Proline + NAD+ <=> (S)-1-Pyrroline-5-carboxylate + NADH + H+ (R01248, EC 1.5.1.2). Catalysed by pyrroline-5-carboxylate reductase: proC.
  Putrescine => N-Acetylputrescine. Acetyl-CoA + Putrescine <=> CoA + N-Acetylputrescine (R01154, EC 2.3.1.57). Catalysed by diamine N-acetyltransferase: FGL85_05350.
  L-1-Pyrroline-3-hydroxy-5-carboxylate => Hydroxyproline. Hydroxyproline + NAD+ <=> L-1-Pyrroline-3-hydroxy-5-carboxylate + NADH + H+ (R03291, EC 1.5.1.2). Catalysed by pyrroline-5-carboxylate reductase: proC.
  L-1-Pyrroline-3-hydroxy-5-carboxylate => Hydroxyproline. Hydroxyproline + NADP+ <=> L-1-Pyrroline-3-hydroxy-5-carboxylate + NADPH + H+ (R03293, EC 1.5.1.2). Catalysed by pyrroline-5-carboxylate reductase: proC.

## Modules complete in this genome
  Proline biosynthesis, glutamate => proline (M00015)
